EMBL GEMs Silicibacter lacuscaerulensis ITI 1157: Methylglyoxal Metabolism
Organism: Silicibacter lacuscaerulensis ITI 1157
4 reactions and 4 genes.
The model file names no subsystems; reactions are grouped by the subsystem or pathway that their identifiers have in BiGG, VMH, KEGG or MetaCyc, so a group may be only a fragment of its pathway.

reaction | equation | compartment | EC | gene rule | PMID
MGSA: Methylglyoxal synthase | Dihydroxyacetone phosphate → Methylglyoxal + Phosphate | cytosol | 4.2.3.3 | none (spontaneous) | -
ALR2: Aldose reductase (methylglyoxal) | H+ + Methylglyoxal + Nicotinamide adenine dinucleotide phosphate - reduced → Acetol + Nicotinamide adenine dinucleotide phosphate | cytosol | 1.1.1.- | WP_005980320.1 or WP_005981024.1 | -
LGTHL: Lactoylglutathione lyase | Reduced glutathione + Methylglyoxal → (R)-S-Lactoylglutathione | cytosol | 4.4.1.5 | WP_040634673.1 | -
GLYOX: Hydroxyacylglutathione hydrolase | H2O + (R)-S-Lactoylglutathione → Reduced glutathione + H+ + D-Lactate | cytosol | 3.1.2.6 | WP_005979545.1 | -